Organism: Marinomonas aquimarina. Proteins placed by automatic annotation (unreviewed entries).

Sub-pathway: dUMP from dCTP (dUTP route)
Step 1 of 2: dCTP deaminase (EC 3.5.4.13). Genes: dcd (MAQ5080_01128, A0A1A8TAK9)
  dCTP + H2O + H(+) = dUTP + NH4(+) [RHEA:22680]
Step 2 of 2: dUTP diphosphatase (EC 3.6.1.23). Genes: dut (MAQ5080_02398, A0A1A8TJB1)
  dUTP + H2O = dUMP + diphosphate + H(+) [RHEA:10248]

Pathway: dUMP biosynthesis (pyrimidine metabolism) in Marinomonas aquimarina.
